AGORA2 Streptococcus pneumoniae 70585: Pentose phosphate pathway
Organism: Streptococcus pneumoniae 70585
19 reactions and 20 genes.

1. 2-dehydro-3-deoxy-D-gluconate-6-phosphate, EC 4.1.2.14
   2-Dehydro-3-deoxy-D-gluconate 6-phosphate ⇌ Glyceraldehyde 3-phosphate + Pyruvate  (cytosol)
   Genes: 488221.3.2268_1.peg or 488221.3.388_1.peg

2. 2-Deoxy-D-ribose-5-phosphate acetaldehyde-lyase, EC 4.1.2.4
   2-deoxy-D-ribose 5-phosphate(2-) ⇌ Acetaldehyde + Glyceraldehyde 3-phosphate  (cytosol)
   Genes: SP70585_RS04335

3. Transaldolase, EC 2.2.1.2
   Glyceraldehyde 3-phosphate + Sedoheptulose 7-phosphate ⇌ D-Erythrose 4-phosphate + D-Fructose 6-phosphate  (cytosol)
   Genes: 488221.3.317_41.peg

4. Sedoheptulose 1,7-bisphosphate D-glyceraldehyde-3-phosphate-lyase, EC 4.1.2.13
   Sedoheptulose 1,7-bisphosphate ⇌ Dihydroxyacetone phosphate + D-Erythrose 4-phosphate  (cytosol)
   Genes: SP70585_RS03280

5. Transketolase, EC 2.2.1.1
   D-Erythrose 4-phosphate + D-xylulose 5-phosphate(2-) ⇌ D-Fructose 6-phosphate + Glyceraldehyde 3-phosphate  (cytosol)
   Genes: 488221.3.1710_42.peg or 488221.3.2157_42.peg or 488221.3.2282_43.peg or 488221.3.2283_44.peg

6. Transketolase, EC 2.2.1.1
   alpha-D-Ribose 5-phosphate + D-xylulose 5-phosphate(2-) ⇌ Glyceraldehyde 3-phosphate + Sedoheptulose 7-phosphate  (cytosol)
   Genes: 488221.3.1710_42.peg or 488221.3.2157_42.peg or 488221.3.2282_43.peg or 488221.3.2283_44.peg

7. ATPSedoheptulose 7-phosphate 1-phosphotransferase, EC 2.7.1.11
   ATP + Sedoheptulose 7-phosphate → ADP + H+ + Sedoheptulose 1,7-bisphosphate  (cytosol)
   Genes: SP70585_RS04625

8. beta-D-Glucose-6-phosphateNADP+ 1-oxoreductase, EC 1.1.1.49
   beta-D-glucose 6-phosphate + NADP+ ⇌ 6-phospho-D-glucono-1,5-lactone + H+ + NADPH  (cytosol)
   Genes: 488221.3.1348_46.peg

9. 6-Phosphogluconolactonase, EC 3.1.1.31
   6-phospho-D-glucono-1,5-lactone + H2O → 6-Phospho-D-gluconate + H+  (cytosol)
   Genes: 488221.3.1592_32.peg

10. Phosphogluconate Dehydrogenase, EC 1.1.1.351, 1.1.1.44
   6-Phospho-D-gluconate + NADP+ → CO2 + NADPH + D-ribulose 5-phosphate(2-)  (cytosol)
   Genes: 488221.3.455_18.peg

11. Ribulose 5-Phosphate 3-Epimerase, EC 5.1.3.1
   D-ribulose 5-phosphate(2-) ⇌ D-xylulose 5-phosphate(2-)  (cytosol)
   Genes: SP70585_RS10205 or SP70585_RS08215

12. Ribose-5-Phosphate Isomerase, EC 5.3.1.6
   alpha-D-Ribose 5-phosphate ⇌ D-ribulose 5-phosphate(2-)  (cytosol)
   Genes: SP70585_RS04270

13. glucose 6-phosphate dehydrogenase
   D-Glucose 6-phosphate + NADP+ → 6-phospho-D-glucono-1,5-lactone + H+ + NADPH  (cytosol)
   Genes: 488221.3.1348_46.peg

14. Phosphopentomutase, EC 5.4.2.-, 5.4.2.2, 5.4.2.7
   alpha-D-Ribose 1-phosphate ⇌ alpha-D-Ribose 5-phosphate  (cytosol)
   Genes: SP70585_RS04275

15. Phosphoribosylpyrophosphate Synthetase, EC 2.7.6.1
   ATP + alpha-D-Ribose 5-phosphate ⇌ AMP + H+ + 5-Phospho-alpha-D-ribose 1-diphosphate  (cytosol)
   Genes: SP70585_RS00430 or SP70585_RS05815

16. L-ribulokinase (L-ribulose), EC 2.7.1.16
   ATP + L-Ribulose → ADP + H+ + L-Ribulose 5-phosphate  (cytosol)

17. Xylitol Dehydrogenase (D-Xyulose-Forming), EC 1.1.1.9
   NAD+ + xylitol ⇌ H+ + NADH + D-xylulose  (cytosol)
   Genes: SP70585_RS06620

18. Xylulokinase, EC 2.7.1.17
   ATP + D-xylulose → ADP + H+ + D-xylulose 5-phosphate(2-)  (cytosol)

19. 2-Deoxy-D-Ribose 1-Phosphate 1, 5-Phosphomutase Ec:5.4.2.7
   2-Deoxy-D-ribose 1-phosphate ⇌ 2-deoxy-D-ribose 5-phosphate(2-)  (cytosol)
   Genes: SP70585_RS04275